Organism: Avena sativa

Inferred computationally, by protein orthology, from the curated rice pathway; names of forms and residue numbers follow that pathway's proteins.

Steps (the source gives no order; links and order are inferred where one step's product is used by another):

Reaction 1: IAA efflux into nucleus
Equation: PIN/IAA [cytosol] => IAA [nucleoplasm]
Where:
  PIN/IAA = complex of PIN protein, IAA
  PIN protein = any of Homologues of PIN 1 (LOC_OS02G50960), Homologues of PIN 1b (LOC_OS11G04190), Homologues of PIN 1c (LOC_OS06G12610), AVESA.00001b.r3.3Dg0001247, Homologues of PIN 9/5 (LOC_OS01G58860)
  Homologues of PIN 1 (LOC_OS02G50960) = any of AVESA.00001b.r3.6Ag0000845, AVESA.00001b.r3.6Dg0000552, AVESA.00001b.r3.6Cg0002779
  Homologues of PIN 1b (LOC_OS11G04190) = any of AVESA.00001b.r3.4Ag0000550, AVESA.00001b.r3.4Dg0000905, AVESA.00001b.r3.7Cg0001819
  Homologues of PIN 1c (LOC_OS06G12610) = any of AVESA.00001b.r3.7Ag0001170, AVESA.00001b.r3.2Dg0000092, AVESA.00001b.r3.7Dg0000188
  Homologues of PIN 9/5 (LOC_OS01G58860) = any of AVESA.00001b.r3.3Cg0002691, AVESA.00001b.r3.3Dg0001970
  IAA = indole-3-acetic acid
Next: step 2

Reaction 2: TIRI-IAA-AUX/IAA interaction (Auxin binds TIR1 and Aux/IAA)
Equation: IAA + AUX/IAA protein + TIR1/AFB like => TIR1-IAA-AUX/IAA complex
Compartment: nucleoplasm
Where:
  AUX/IAA protein = any of Homologues of IAA/AUX (LOC_Os08g01780), Homologues of IAA/AUX (LOC_Os06g22870), Homologues of OsIAA10 - Auxin-responsive Aux/IAA gene family member (LOC_OS02G57250), Homologues of OsIAA13, Homologues of OsIAA17 - Auxin-responsive Aux/IAA gene family member (LOC_OS05G14180), Homologues of OsIAA18 - Auxin-responsive Aux/IAA gene family member (LOC_OS05G44810), Homologues of OsIAA19 - Auxin-responsive Aux/IAA gene family member (LOC_OS05G48590), Homologues of OsIAA2 - Auxin-responsive Aux/IAA gene family member (LOC_OS01G09450), Homologues of OsIAA27 - Auxin-responsive Aux/IAA gene family member (LOC_OS11G11410), Homologues of OsIAA3 - Auxin-responsive Aux/IAA gene family member (LOC_OS01G13030), Homologues of OsIAA30 - Auxin-responsive Aux/IAA gene family member (LOC_OS12G40890), Homologues of OsIAA5 - Auxin-responsive Aux/IAA gene family member (LOC_OS01G48444), Homologues of OsIAA7 - Auxin-responsive Aux/IAA gene family member (LOC_OS02G13520)
  Homologues of IAA/AUX (LOC_Os08g01780) = any of AVESA.00001b.r3.7Dg0001716, AVESA.00001b.r3.7Ag0002718
  Homologues of IAA/AUX (LOC_Os06g22870) = any of AVESA.00001b.r3.7Ag0002845, AVESA.00001b.r3.4Cg0001765, AVESA.00001b.r3.7Dg0001866
  Homologues of OsIAA10 - Auxin-responsive Aux/IAA gene family member (LOC_OS02G57250) = any of AVESA.00001b.r3.6Dg0001734, AVESA.00001b.r3.6Cg0001067, AVESA.00001b.r3.6Ag0002060
  Homologues of OsIAA13 = any of AVESA.00001b.r3.4Dg0001821, AVESA.00001b.r3.4Ag0001484
  Homologues of OsIAA17 - Auxin-responsive Aux/IAA gene family member (LOC_OS05G14180) = any of AVESA.00001b.r3.1Cg0000638, AVESA.00001b.r3.1Dg0000175, AVESA.00001b.r3.1Ag0000206
  Homologues of OsIAA18 - Auxin-responsive Aux/IAA gene family member (LOC_OS05G44810) = any of AVESA.00001b.r3.1Dg0001804, AVESA.00001b.r3.1Ag0003302, AVESA.00001b.r3.1Ag0001775
  Homologues of OsIAA19 - Auxin-responsive Aux/IAA gene family member (LOC_OS05G48590) = any of AVESA.00001b.r3.1Ag0001989, AVESA.00001b.r3.1Ag0003507, AVESA.00001b.r3.1Dg0002015
  Homologues of OsIAA2 - Auxin-responsive Aux/IAA gene family member (LOC_OS01G09450) = any of AVESA.00001b.r3.3Ag0000861, AVESA.00001b.r3.3Dg0000317, AVESA.00001b.r3.3Cg0001917
  Homologues of OsIAA27 - Auxin-responsive Aux/IAA gene family member (LOC_OS11G11410) = any of AVESA.00001b.r3.7Cg0001540, AVESA.00001b.r3.4Ag0000809
  Homologues of OsIAA3 - Auxin-responsive Aux/IAA gene family member (LOC_OS01G13030) = any of AVESA.00001b.r3.3Cg0001898, AVESA.00001b.r3.3Dg0000331, AVESA.00001b.r3.3Ag0000881
  Homologues of OsIAA30 - Auxin-responsive Aux/IAA gene family member (LOC_OS12G40890) = any of AVESA.00001b.r3.7Cg0002863, AVESA.00001b.r3.5Ag0001101, AVESA.00001b.r3.5Dg0000660
  Homologues of OsIAA5 - Auxin-responsive Aux/IAA gene family member (LOC_OS01G48444) = any of AVESA.00001b.r3.3Cg0002085, AVESA.00001b.r3.3Ag0001846, AVESA.00001b.r3.3Dg0001395
  Homologues of OsIAA7 - Auxin-responsive Aux/IAA gene family member (LOC_OS02G13520) = any of AVESA.00001b.r3.6Dg0000154, AVESA.00001b.r3.6Cg0002223
  TIR1/AFB like = any of Homologues of AFB like (LOC_Os03g08850), Homologues of TIR1, Homologues of AFB2, Homologues of AFB like (LOC_Os02g52230)
  Homologues of AFB like (LOC_Os03g08850) = any of AVESA.00001b.r3.4Cg0001341, AVESA.00001b.r3.1Dg0003186, AVESA.00001b.r3.Ung0000360
  Homologues of TIR1 = any of AVESA.00001b.r3.1Dg0002687, AVESA.00001b.r3.7Ag0000420, AVESA.00001b.r3.3Dg0002323
  Homologues of AFB2 = any of AVESA.00001b.r3.2Dg0003564, AVESA.00001b.r3.2Cg0001719, AVESA.00001b.r3.2Ag0000997
  Homologues of AFB like (LOC_Os02g52230) = any of AVESA.00001b.r3.6Dg0000461, AVESA.00001b.r3.6Ag0000750
  TIR1-IAA-AUX/IAA complex = complex of AUX/IAA protein, TIR1/AFB like, IAA
Next: step 3

Reaction 3: Ubiquitination and degradation of AUX/IAA
Inputs: TIR1-IAA-AUX/IAA complex
Compartment: nucleoplasm

Reaction 4: ARF inactivation by AUX/IAA
Equation: ARF + AUX/IAA protein => AUX/IAA-ARF complex
Compartment: nucleoplasm
Where:
  ARF = any of Homologues of ARF (LOC_Os11g32110), Homologues of ARF (LOC_Os10g33940), Homologues of ARF (LOC_Os06g47150), Homologues of ARF (LOC_Os06g46410), Homologues of ARF (LOC_Os06g09660), Homologues of ARF15, Homologues of ARF (LOC_Os05g43920), Homologues of ARF12, Homologues of ARF (LOC_Os04g56850), Homologues of ARF3, Homologues of ARF (LOC_Os01g48060), Homologues of auxin response factor (LOC_OS01G70270), Homologues of auxin response factor 7 (LOC_OS02G35140), Homologues of auxin response factor 9 (LOC_OS04G36054)
  Homologues of ARF (LOC_Os11g32110) = any of AVESA.00001b.r3.4Ag0000067, AVESA.00001b.r3.4Cg0002347, AVESA.00001b.r3.4Dg0000407
  Homologues of ARF (LOC_Os10g33940) = any of AVESA.00001b.r3.1Ag0000552, AVESA.00001b.r3.1Dg0000504, AVESA.00001b.r3.1Cg0001134
  Homologues of ARF (LOC_Os06g47150) = any of AVESA.00001b.r3.6Cg0000362, AVESA.00001b.r3.7Dg0002791
  Homologues of ARF (LOC_Os06g46410) = any of AVESA.00001b.r3.6Cg0000307, AVESA.00001b.r3.7Dg0002475, AVESA.00001b.r3.7Dg0002848
  Homologues of ARF (LOC_Os06g09660) = any of AVESA.00001b.r3.7Dg0000044, AVESA.00001b.r3.7Ag0001016, AVESA.00001b.r3.5Cg0002956
  Homologues of ARF15 = any of AVESA.00001b.r3.1Dg0002033, AVESA.00001b.r3.1Ag0002005, AVESA.00001b.r3.1Ag0003523
  Homologues of ARF (LOC_Os05g43920) = any of AVESA.00001b.r3.1Ag0003259, AVESA.00001b.r3.1Ag0001729
  Homologues of ARF12 = any of AVESA.00001b.r3.6Ag0003242, AVESA.00001b.r3.5Dg0003315
  Homologues of ARF (LOC_Os04g56850) = any of AVESA.00001b.r3.2Cg0003034, AVESA.00001b.r3.2Ag0002328, AVESA.00001b.r3.2Dg0002248
  Homologues of ARF3 = any of AVESA.00001b.r3.3Cg0002375, AVESA.00001b.r3.3Ag0002126
  Homologues of ARF (LOC_Os01g48060) = any of AVESA.00001b.r3.3Dg0001369, AVESA.00001b.r3.3Cg0002057, AVESA.00001b.r3.3Ag0001816
  Homologues of auxin response factor (LOC_OS01G70270) = any of AVESA.00001b.r3.4Dg0003585, AVESA.00001b.r3.4Dg0003002, AVESA.00001b.r3.4Ag0003459
  Homologues of auxin response factor 7 (LOC_OS02G35140) = any of AVESA.00001b.r3.6Ag0001652, AVESA.00001b.r3.6Dg0001328, AVESA.00001b.r3.6Cg0000636
  Homologues of auxin response factor 9 (LOC_OS04G36054) = any of AVESA.00001b.r3.2Dg0003776, AVESA.00001b.r3.2Ag0001201, AVESA.00001b.r3.2Cg0001937
  AUX/IAA-ARF complex = complex of ARF, AUX/IAA protein

Reaction 5: Clathrin-mediated endocytosis of PIN protein
Equation: PIN [plasma membrane] => PIN protein [endosome]
Where:
  PIN = any of Homologues of PIN 1 (LOC_OS02G50960), Homologues of PIN 1b (LOC_OS11G04190), Homologues of PIN 1c (LOC_OS06G12610), AVESA.00001b.r3.3Dg0001247, Homologues of PIN 9/5 (LOC_OS01G58860)

Members (96): AVESA.00001b.r3.1Ag0000206, AVESA.00001b.r3.1Ag0000552, AVESA.00001b.r3.1Ag0001729, AVESA.00001b.r3.1Ag0001775, AVESA.00001b.r3.1Ag0001989, AVESA.00001b.r3.1Ag0002005, AVESA.00001b.r3.1Ag0003259, AVESA.00001b.r3.1Ag0003302, AVESA.00001b.r3.1Ag0003507, AVESA.00001b.r3.1Ag0003523, AVESA.00001b.r3.1Cg0000638, AVESA.00001b.r3.1Cg0001134, AVESA.00001b.r3.1Dg0000175, AVESA.00001b.r3.1Dg0000504, AVESA.00001b.r3.1Dg0001804, AVESA.00001b.r3.1Dg0002015, AVESA.00001b.r3.1Dg0002033, AVESA.00001b.r3.1Dg0002687, AVESA.00001b.r3.1Dg0003186, AVESA.00001b.r3.2Ag0000997, AVESA.00001b.r3.2Ag0001201, AVESA.00001b.r3.2Ag0002328, AVESA.00001b.r3.2Cg0001719, AVESA.00001b.r3.2Cg0001937, AVESA.00001b.r3.2Cg0003034, AVESA.00001b.r3.2Dg0000092, AVESA.00001b.r3.2Dg0002248, AVESA.00001b.r3.2Dg0003564, AVESA.00001b.r3.2Dg0003776, AVESA.00001b.r3.3Ag0000861, AVESA.00001b.r3.3Ag0000881, AVESA.00001b.r3.3Ag0001816, AVESA.00001b.r3.3Ag0001846, AVESA.00001b.r3.3Ag0002126, AVESA.00001b.r3.3Cg0001898, AVESA.00001b.r3.3Cg0001917, AVESA.00001b.r3.3Cg0002057, AVESA.00001b.r3.3Cg0002085, AVESA.00001b.r3.3Cg0002375, AVESA.00001b.r3.3Cg0002691, AVESA.00001b.r3.3Dg0000317, AVESA.00001b.r3.3Dg0000331, AVESA.00001b.r3.3Dg0001247, AVESA.00001b.r3.3Dg0001369, AVESA.00001b.r3.3Dg0001395, AVESA.00001b.r3.3Dg0001970, AVESA.00001b.r3.3Dg0002323, AVESA.00001b.r3.4Ag0000067, AVESA.00001b.r3.4Ag0000550, AVESA.00001b.r3.4Ag0000809, AVESA.00001b.r3.4Ag0001484, AVESA.00001b.r3.4Ag0003459, AVESA.00001b.r3.4Cg0001341, AVESA.00001b.r3.4Cg0001765, AVESA.00001b.r3.4Cg0002347, AVESA.00001b.r3.4Dg0000407, AVESA.00001b.r3.4Dg0000905, AVESA.00001b.r3.4Dg0001821, AVESA.00001b.r3.4Dg0003002, AVESA.00001b.r3.4Dg0003585, AVESA.00001b.r3.5Ag0001101, AVESA.00001b.r3.5Cg0002956, AVESA.00001b.r3.5Dg0000660, AVESA.00001b.r3.5Dg0003315, AVESA.00001b.r3.6Ag0000750, AVESA.00001b.r3.6Ag0000845, AVESA.00001b.r3.6Ag0001652, AVESA.00001b.r3.6Ag0002060, AVESA.00001b.r3.6Ag0003242, AVESA.00001b.r3.6Cg0000307, AVESA.00001b.r3.6Cg0000362, AVESA.00001b.r3.6Cg0000636, AVESA.00001b.r3.6Cg0001067, AVESA.00001b.r3.6Cg0002223, AVESA.00001b.r3.6Cg0002779, AVESA.00001b.r3.6Dg0000154, AVESA.00001b.r3.6Dg0000461, AVESA.00001b.r3.6Dg0000552, AVESA.00001b.r3.6Dg0001328, AVESA.00001b.r3.6Dg0001734, AVESA.00001b.r3.7Ag0000420, AVESA.00001b.r3.7Ag0001016, AVESA.00001b.r3.7Ag0001170, AVESA.00001b.r3.7Ag0002718, AVESA.00001b.r3.7Ag0002845, AVESA.00001b.r3.7Cg0001540, AVESA.00001b.r3.7Cg0001819, AVESA.00001b.r3.7Cg0002863, AVESA.00001b.r3.7Dg0000044, AVESA.00001b.r3.7Dg0000188, AVESA.00001b.r3.7Dg0001716, AVESA.00001b.r3.7Dg0001866, AVESA.00001b.r3.7Dg0002475, AVESA.00001b.r3.7Dg0002791, AVESA.00001b.r3.7Dg0002848, AVESA.00001b.r3.Ung0000360

These steps make up the pathway: Auxin signalling
Plant Reactome R-ASA-5608118; GO: auxin-activated signaling pathway (GO:0009734)

Parent pathway: Hormone signaling, transport, and metabolism; Regulation of seed size